L-histidine degradation into L-glutamate in Aliidiomarina shirensis

Class: Amino-acid degradation. Proteins placed by automatic annotation (unreviewed entries).

Sub-pathway: N-formimidoyl-L-glutamate from L-histidine
Step 1 of 3: histidine ammonia-lyase (EC 4.3.1.3). Genes: hutH (CWE13_08910, A0A432WT54)
  L-histidine = trans-urocanate + NH4(+) [RHEA:21232]
Step 2 of 3: urocanate hydratase (EC 4.2.1.49). Genes: hutU (CWE13_08915, A0A432WT56)
  4-imidazolone-5-propanoate = trans-urocanate + H2O [RHEA:13101]
Step 3 of 3: imidazolonepropionase (EC 3.5.2.7). Genes: hutI (CWE13_08925, A0A432WTE0)
  4-imidazolone-5-propanoate + H2O = N-formimidoyl-L-glutamate [RHEA:23660]
